Organism: Granulicella mallensis MP5ACTX8. Proteins placed by automatic annotation (unreviewed entries).

Sub-pathway: (S)-dihydroorotate from bicarbonate
Step 1 of 3: carbamoyl-phosphate synthase (glutamine-hydrolyzing) (EC 6.3.5.5); glutaminase (EC 3.5.1.2). Genes: carA (AciX8_1327, G8NZ18)
  hydrogencarbonate + L-glutamine + 2 ATP + H2O = carbamoyl phosphate + L-glutamate + 2 ADP + phosphate + 2 H(+) [RHEA:18633]
  L-glutamine + H2O = L-glutamate + NH4(+) [RHEA:15889]
Step 1 of 3: carbamoyl-phosphate synthase (glutamine-hydrolyzing) (EC 6.3.5.5); carbamoyl-phosphate synthase (ammonia) (EC 6.3.4.16). Genes: carB (AciX8_1330, G8NZ21)
  hydrogencarbonate + L-glutamine + 2 ATP + H2O = carbamoyl phosphate + L-glutamate + 2 ADP + phosphate + 2 H(+) [RHEA:18633]
  hydrogencarbonate + NH4(+) + 2 ATP = carbamoyl phosphate + 2 ADP + phosphate + 2 H(+) [RHEA:18029]
Step 2 of 3: aspartate carbamoyltransferase (EC 2.1.3.2). Genes: AciX8_0556 (G8NQ50)
  carbamoyl phosphate + L-aspartate = N-carbamoyl-L-aspartate + phosphate + H(+) [RHEA:20013]

Sub-pathway: UMP from orotate
Step 1 of 2: orotate phosphoribosyltransferase (EC 2.4.2.10). Genes: pyrE (AciX8_0553, G8NQ47)
  orotidine 5'-phosphate + diphosphate = orotate + 5-phospho-alpha-D-ribose 1-diphosphate [RHEA:10380]
Step 2 of 2: orotidine-5'-phosphate decarboxylase (EC 4.1.1.23). Genes: AciX8_0554 (G8NQ48)
  orotidine 5'-phosphate + H(+) = UMP + CO2 [RHEA:11596]

Not placed at a step:
Other members. Genes: AciX8_0552 (G8NQ46)

Pathway: UMP biosynthesis via de novo pathway (pyrimidine metabolism) in Granulicella mallensis MP5ACTX8.
